Gut microbiome atlas model msp_1487: Pentose phosphate pathway
Organism: unclassified Clostridiales 2 (metagenomic species pangenome msp_1487)
7 reactions.
The model file names no subsystems; reactions are grouped by the subsystem or pathway that their identifiers have in BiGG, VMH, KEGG or MetaCyc, so a group may be only a fragment of its pathway.

reaction | equation | compartment | EC | gene rule | PMID
rxn00772: ATP:D-ribose 5-phosphotransferase | ATP + D-Ribose → ADP + ribose-5-phosphate | cytosol | 2.7.1.15 | - | -
rxn00770: ATP:D-ribose-5-phosphate pyrophosphotransferase | ATP + ribose-5-phosphate → AMP + PRPP | cytosol | 2.7.6.1 | - | -
rxn00777: D-Ribose-5-phosphate ketol-isomerase | ribose-5-phosphate ⇌ D-Ribulose5-phosphate | cytosol | 5.3.1.6 | - | -
rxn01116: D-Ribulose-5-phosphate 3-epimerase | D-Ribulose5-phosphate ⇌ D-Xylulose5-phosphate | cytosol | 5.1.3.1 | - | -
rxn00778: D-Ribose 1,5-phosphomutase | Ribose 1-phosphate ⇌ ribose-5-phosphate | cytosol | 5.4.2.2, 5.4.2.7 | - | -
rxn00784: 2-Deoxy-D-ribose-5-phosphate acetaldehyde-lyase | deoxyribose-5-phosphate ⇌ Acetaldehyde + Glyceraldehyde3-phosphate | cytosol | 4.1.2.4 | - | -
rxn01200: Sedoheptulose-7-phosphate:D-glyceraldehyde-3-phosphate | Glyceraldehyde3-phosphate + Sedoheptulose7-phosphate → ribose-5-phosphate + D-Xylulose5-phosphate | cytosol | 2.2.1.1 | - | -